Urea cycle in Bradyrhizobium diazoefficiens USDA 110

Class: Nitrogen metabolism. Proteins placed by automatic annotation (unreviewed entries).

Sub-pathway: L-ornithine and urea from L-arginine
Step 1 of 1: arginase (EC 3.5.3.1). Genes: bll6122 (Q89H72)
  L-arginine + H2O = urea + L-ornithine [RHEA:20569]
